# F13A1
Organism: Homo sapiens
Evidence: text mining, prediction, high-throughput screens or automatic expansion of pathway diagrams; not curated as such by hand
Identifier: P00488
Protein name: Coagulation factor XIII A chain

Text-mined or predicted regulation:
1. NR3C2 (Mineralocorticoid receptor) induces transcription of F13A1 [GEREDB; PMID 18299485]
2. Transcription factors without a cited paper, each regulates transcription of F13A1: BACH2, BHLHE22, MEIS1, SATB1, XBP1 [ReMap, DoRothEA confidence D]; CEBPA, CTCF, EGR1, ESR1, FOXA1, GATA2, HNF4A, PRDM14, SOX2 [PAZAR, DoRothEA confidence D]; NFIC [RegNetwork, TRED, DoRothEA confidence D]; SPI1 [ARACNe-GTEx, PAZAR, DoRothEA confidence D]
3. Transcription factors without a cited paper, each induces transcription of F13A1: SP1 [TFactS, TRRD, DoRothEA confidence D]